Organism: Hordeum vulgare
Source: MapMan bin assignment (PLAZA 5.0)

Genes assigned to this bin (1):
- Horvu_MOREX_2H01G300500

MapMan bin: DNA damage response > DNA-protein crosslink (DPC) repair > tyrosyl-DNA phosphodiesterase (TDP1)
Identifier: 14.10.1
Parent bin: DNA damage response > DNA-protein crosslink (DPC) repair
